Pathway: Biotin metabolism - Nonomuraea phyllanthi
KEGG pathway now00780
Organism: Nonomuraea phyllanthi (Prokaryotes > Bacteria > Actinomycetota > Nonomuraea)
The steps and any description are KEGG's general ones. This genome's genes are matched to them by orthology.
Class: Metabolism > Metabolism of cofactors and vitamins

Biotin (vitamin H or vitamin B7) is the essential cofactor of biotin-dependent carboxylases, such as pyruvate carboxylase and acetyl-CoA carboxylase. Mammals cannot synthesize biotin, while in bacteria, fungi, and plants it is synthesized from pimelate thioester through different pathways. In E. coli and many organisms, pimelate thioester is derived from malonyl-ACP. The pathway starts with the methylation to malonyl-ACP methyl ester, followed by the fatty acid chain elongation cycle to form pimeloyl-ACP methyl ester, which is then demethylated to form pimeloyl-ACP. Pimeloyl-ACP is converted to biotin through the final four steps in the biotin bicyclic ring assembly, which are conserved among biotin-producing organisms. In B. subtilis, biotin is derived from pimeloyl-ACP formed by oxidative cleavage of long-chain acyl-ACPs. Some bacteria synthesize biotin from pimeloyl-CoA derived from pimelate. Biotin is covalently attached to biotin-dependent carboxylase by biotin protein ligase, also known as holocarboxylase synthase in mammals, to form an active holocarboxylase. After degradation of the biotinylated carboxylase into biocytin, it is further degraded by biotinidase to release free biotin, which is recycled in holocarboxylase synthesis. Biotin is catabolized by beta-oxidation of the valeric acid side chain or oxidation of sulfur in the heterocyclic ring.

Biotin biosynthesis, pimeloyl-ACP/CoA => biotin (module M00123, complete in this genome)
1. Pimeloyl-[acyl-carrier protein] => 8-Amino-7-oxononanoate. Pimeloyl-[acyl-carrier protein] + L-Alanine <=> 8-Amino-7-oxononanoate + Acyl-carrier protein + CO2 (R10124, EC 2.3.1.47). Catalysed by 8-amino-7-oxononanoate synthase: GBF35_29830.
2. New starting compound: Pimeloyl-CoA => 8-Amino-7-oxononanoate. Pimeloyl-CoA + L-Alanine <=> 8-Amino-7-oxononanoate + CoA + CO2 (R03210, EC 2.3.1.47). Catalysed by 8-amino-7-oxononanoate synthase: GBF35_29830.
3. 8-Amino-7-oxononanoate => 7,8-Diaminononanoate. S-Adenosyl-L-methionine + 8-Amino-7-oxononanoate <=> S-Adenosyl-4-methylthio-2-oxobutanoate + 7,8-Diaminononanoate (R03231, EC 2.6.1.62). Catalysed by adenosylmethionine---8-amino-7-oxononanoate aminotransferase: GBF35_29820.
4. 7,8-Diaminononanoate => Dethiobiotin. ATP + 7,8-Diaminononanoate + CO2 <=> ADP + Orthophosphate + Dethiobiotin (R03182, EC 6.3.3.3). Catalysed by dethiobiotin synthetase: bioD (GBF35_29815), bioD (GBF35_43750).
5. Dethiobiotin => Biotin. Dethiobiotin + Sulfur donor + 2 S-Adenosyl-L-methionine + 2 e- + 2 H+ <=> Biotin + 2 L-Methionine + 2 5'-Deoxyadenosine (R01078, EC 2.8.1.6). Catalysed by biotin synthase: bioB (GBF35_29825).

Pimeloyl-ACP biosynthesis, BioC-BioH pathway, malonyl-ACP => pimeloyl-ACP (module M00572, partly present)
1. Malonyl-[acyl-carrier protein] => Malonyl-[acp] methyl ester. Reaction R09543. No gene is listed for this step.
2. Malonyl-[acp] methyl ester => 3-Ketoglutaryl-[acp] methyl ester. Malonyl-[acp] methyl ester + Malonyl-[acyl-carrier protein] <=> 3-Ketoglutaryl-[acp] methyl ester + CO2 + Acyl-carrier protein (R10115, EC 2.3.1.179). Catalysed by 3-oxoacyl-[acyl-carrier-protein] synthase II: fabF (GBF35_38095), GBF35_40050, GBF35_49145.
3. 3-Ketoglutaryl-[acp] methyl ester => 3-Hydroxyglutaryl-[acp] methyl ester. 3-Ketoglutaryl-[acp] methyl ester + NADPH + H+ <=> 3-Hydroxyglutaryl-[acp] methyl ester + NADP+ (R10116, EC 1.1.1.100). Catalysed by 3-oxoacyl-[acyl-carrier protein] reductase: GBF35_03580, GBF35_05315, GBF35_05930, GBF35_10280, GBF35_13050, fabG (GBF35_13595), GBF35_15060, GBF35_23700, GBF35_33915, GBF35_39240, GBF35_40070, GBF35_43395.
4. 3-Hydroxyglutaryl-[acp] methyl ester => Enoylglutaryl-[acp] methyl ester. 3-Hydroxyglutaryl-[acp] methyl ester <=> Enoylglutaryl-[acp] methyl ester + H2O (R10117, EC 4.2.1.59). Catalysed by 3-hydroxyacyl-[acyl-carrier-protein] dehydratase: fabZ (GBF35_40060).
5. Enoylglutaryl-[acp] methyl ester => Glutaryl-[acp] methyl ester. Reaction R10118. No gene is listed for this step.
6. Glutaryl-[acp] methyl ester => 3-Ketopimeloyl-[acp] methyl ester. Glutaryl-[acp] methyl ester + Malonyl-[acyl-carrier protein] <=> 3-Ketopimeloyl-[acp] methyl ester + CO2 + Acyl-carrier protein (R10119, EC 2.3.1.179). Catalysed by 3-oxoacyl-[acyl-carrier-protein] synthase II: fabF, GBF35_40050, GBF35_49145.
7. 3-Ketopimeloyl-[acp] methyl ester => 3-Hydroxypimeloyl-[acp] methyl ester. 3-Ketopimeloyl-[acp] methyl ester + NADPH + H+ <=> 3-Hydroxypimeloyl-[acp] methyl ester + NADP+ (R10120, EC 1.1.1.100). Catalysed by 3-oxoacyl-[acyl-carrier protein] reductase: GBF35_03580, GBF35_05315, GBF35_05930, GBF35_10280, GBF35_13050, fabG, GBF35_15060, GBF35_23700, GBF35_33915, GBF35_39240, GBF35_40070, GBF35_43395.
8. 3-Hydroxypimeloyl-[acp] methyl ester => Enoylpimeloyl-[acp] methyl ester. 3-Hydroxypimeloyl-[acp] methyl ester <=> Enoylpimeloyl-[acp] methyl ester + H2O (R10121, EC 4.2.1.59). Catalysed by 3-hydroxyacyl-[acyl-carrier-protein] dehydratase: fabZ.
9. Enoylpimeloyl-[acp] methyl ester => Pimeloyl-[acyl-carrier protein] methyl ester. Reaction R10122. No gene is listed for this step.
10. Pimeloyl-[acyl-carrier protein] methyl ester => Pimeloyl-[acyl-carrier protein]. Reaction R09725. No gene is listed for this step.

Further reactions
* 8-Amino-7-(carboxyamino)nonanoate => Dethiobiotin. 8-Amino-7-(carboxyamino)nonanoate + ATP <=> Dethiobiotin + ADP + Orthophosphate (R12934, EC 6.3.3.3). Catalysed by dethiobiotin synthetase: bioD.
* Biotin => Biotinyl-5'-AMP. ATP + Biotin <=> Diphosphate + Biotinyl-5'-AMP (R01074, EC 6.3.4.15). Catalysed by BirA family transcriptional regulator, biotin operon repressor / biotin---[acetyl-CoA-carboxylase] ligase: GBF35_06310.
* Biotinyl-5'-AMP => Holo-[carboxylase]. Biotinyl-5'-AMP + Apo-[carboxylase] <=> AMP + Holo-[carboxylase] (R05145, EC 6.3.4.15). Catalysed by BirA family transcriptional regulator, biotin operon repressor / biotin---[acetyl-CoA-carboxylase] ligase: GBF35_06310.

Modules complete in this genome
* Biotin biosynthesis, pimeloyl-ACP/CoA => biotin (M00123)
